EMBL GEMs Proteiniclasticum ruminis DSM 24773: Energy Metabolism
Organism: Proteiniclasticum ruminis DSM 24773
7 reactions and 8 genes.
The model file names no subsystems; reactions are grouped by the subsystem or pathway that their identifiers have in BiGG, VMH, KEGG or MetaCyc, so a group may be only a fragment of its pathway.

- 2 Fe3+ [extracellular space] + Ubiquinol [cytosol] => 2 Fe2+ [extracellular space] + 2 H+ [extracellular space] + Ubiquinone [cytosol]. Quinon:iron(III) oxidoreductase, no gene assigned.
- 3 H+ [cytosol] + Nicotinamide adenine dinucleotide - reduced [cytosol] + Ubiquinone [cytosol] => Nicotinamide adenine dinucleotide [cytosol] + 2 H+ [extracellular space] + Ubiquinol [cytosol]. NADH dehydrogenase, encoded by WP_031576068.1 or WP_031576248.1.
- 3 H+ + Nicotinamide adenine dinucleotide - reduced + Ferredoxin (reduced form 4:2) => 2 H2 + Nicotinamide adenine dinucleotide + Ferredoxin (oxidized form 4:2) in the cytosol. Ferredoxin NADH linked hydrogenase, encoded by WP_031576066.1 and WP_031576068.1 and WP_031576071.1.
- 2 H2 + Nicotinamide adenine dinucleotide phosphate + Ferredoxin (oxidized form 4:2) <=> 3 H+ + Nicotinamide adenine dinucleotide phosphate - reduced + Ferredoxin (reduced form 4:2) in the cytosol. Ferredoxin NADPH linked hydrogenase, encoded by WP_031576066.1 and WP_031576068.1 and WP_031576071.1.
- Flavin adenine dinucleotide reduced + 2 Nicotinamide adenine dinucleotide + Ferredoxin (reduced form 4:2) <=> Flavin adenine dinucleotide oxidized + 2 Nicotinamide adenine dinucleotide - reduced + Ferredoxin (oxidized form 4:2) in the cytosol. NAD:FAD oxidoreductase, encoded by WP_031574030.1 and WP_031574850.1.
- Nicotinamide adenine dinucleotide - reduced + 2 Rubredoxin oxidized => H+ + Nicotinamide adenine dinucleotide + 2 Rubredoxin reduced in the cytosol. Rubredoxin oxidoreductase, encoded by WP_031573915.1 and WP_074542576.1.
- 4 H+ + O2 + 4 Rubredoxin reduced => 2 H2O + 4 Rubredoxin oxidized in the cytosol. Rubredoxin oxygen reductase, no gene assigned.